Organism: Microbacterium trichothecenolyticum. Proteins placed by automatic annotation (unreviewed entries).

Sub-pathway: 2,5-dioxopentanoate from D-glucarate
Step 2 of 2: 5-dehydro-4-deoxyglucarate dehydratase (EC 4.2.1.41). Genes: RS82_00744 (A0A0M2HDF5)
  5-dehydro-4-deoxy-D-glucarate + H(+) = 2,5-dioxopentanoate + CO2 + H2O [RHEA:24608]

Pathway: D-glucarate degradation (carbohydrate acid metabolism) in Microbacterium trichothecenolyticum.
